MapMan bin: Protein modification > phosphorylation > protein serine/threonine phosphatase superfamily > PPM/PP2C Mn/Mg-dependent phosphatase families > clade D phosphatase
Species: Daucus carota
Database: MapMan bin assignment (PLAZA 5.0)
Identifier: 18.4.25.2.4
Parent bin: Protein modification > phosphorylation > protein serine/threonine phosphatase superfamily > PPM/PP2C Mn/Mg-dependent phosphatase families

Genes assigned to this bin (16):
DCAR_019785 DCAR_010838 DCAR_017008 DCAR_017717 DCAR_019846 DCAR_009269 DCAR_014954 DCAR_020868 DCAR_026986 DCAR_014044 DCAR_015259 DCAR_010130 DCAR_023367 DCAR_001670 DCAR_003182 DCAR_019151
